Organism: Fulvimonas soli. Proteins placed by automatic annotation (unreviewed entries).

Sub-pathway: phosphatidate from CDP-diacylglycerol
Step 1 of 1: CDP-diacylglycerol diphosphatase (EC 3.6.1.26). Genes: C7456_101364 (A0A316J0P1)
  a CDP-1,2-diacyl-sn-glycerol + H2O = a 1,2-diacyl-sn-glycero-3-phosphate + CMP + 2 H(+) [RHEA:15221]

Pathway: CDP-diacylglycerol degradation (phospholipid metabolism) in Fulvimonas soli.
